L-histidine biosynthesis in Acinetobacter bohemicus

Class: Amino-acid biosynthesis. Proteins placed by automatic annotation (unreviewed entries).

Sub-pathway: L-histidine from 5-phospho-alpha-D-ribose 1-diphosphate
Step 1 of 9: ATP phosphoribosyltransferase (EC 2.4.2.17). Genes: hisG (SAMN05444586_10405, A0A1I6W372)
  1-(5-phospho-beta-D-ribosyl)-ATP + diphosphate = 5-phospho-alpha-D-ribose 1-diphosphate + ATP [RHEA:18473]
Step 3 of 9: phosphoribosyl-AMP cyclohydrolase (EC 3.5.4.19); phosphoribosyl-ATP diphosphatase (EC 3.6.1.31). Genes: hisI (SAMN05444586_1002257, A0A1I6PS37)
  1-(5-phospho-beta-D-ribosyl)-5'-AMP + H2O = 1-(5-phospho-beta-D-ribosyl)-5-[(5-phospho-beta-D-ribosylamino)methylideneamino]imidazole-4-carboxamide [RHEA:20049]
  1-(5-phospho-beta-D-ribosyl)-ATP + H2O = 1-(5-phospho-beta-D-ribosyl)-5'-AMP + diphosphate + H(+) [RHEA:22828]
Step 4 of 9: 1-(5-phosphoribosyl)-5-[(5-phosphoribosylamino)methylideneamino]imidazole-4-carboxamide isomerase (EC 5.3.1.16). Genes: hisA (SAMN05444586_101651, A0A1I6UIA4)
  1-(5-phospho-beta-D-ribosyl)-5-[(5-phospho-beta-D-ribosylamino)methylideneamino]imidazole-4-carboxamide = 5-[(5-phospho-1-deoxy-D-ribulos-1-ylimino)methylamino]-1-(5-phospho-beta-D-ribosyl)imidazole-4-carboxamide [RHEA:15469]
Step 5 of 9: imidazole glycerol-phosphate synthase (EC 4.3.2.10). Genes: hisF (SAMN05444586_101645, A0A1I6UIC1)
  5-[(5-phospho-1-deoxy-D-ribulos-1-ylimino)methylamino]-1-(5-phospho-beta-D-ribosyl)imidazole-4-carboxamide + L-glutamine = D-erythro-1-(imidazol-4-yl)glycerol 3-phosphate + 5-amino-1-(5-phospho-beta-D-ribosyl)imidazole-4-carboxamide + L-glutamate + H(+) [RHEA:24793]
Step 5 of 9: imidazole glycerol-phosphate synthase (EC 4.3.2.10); glutaminase (EC 3.5.1.2). Genes: hisH (SAMN05444586_101653, A0A1I6UIH9)
  5-[(5-phospho-1-deoxy-D-ribulos-1-ylimino)methylamino]-1-(5-phospho-beta-D-ribosyl)imidazole-4-carboxamide + L-glutamine = D-erythro-1-(imidazol-4-yl)glycerol 3-phosphate + 5-amino-1-(5-phospho-beta-D-ribosyl)imidazole-4-carboxamide + L-glutamate + H(+) [RHEA:24793]
  L-glutamine + H2O = L-glutamate + NH4(+) [RHEA:15889]
Step 6 of 9: imidazoleglycerol-phosphate dehydratase (EC 4.2.1.19). Genes: hisB (SAMN05444586_101654, A0A1I6UIF2)
  D-erythro-1-(imidazol-4-yl)glycerol 3-phosphate = 3-(imidazol-4-yl)-2-oxopropyl phosphate + H2O [RHEA:11040]
Step 7 of 9: histidinol-phosphate transaminase (EC 2.6.1.9). Genes: hisC (SAMN05444586_1007105, A0A1I6SGP8), hisC (SAMN05444586_10407, A0A1I6W382)
  L-histidinol phosphate + 2-oxoglutarate = 3-(imidazol-4-yl)-2-oxopropyl phosphate + L-glutamate [RHEA:23744]
Step 9 of 9: histidinol dehydrogenase (EC 1.1.1.23). Genes: hisD (SAMN05444586_10406, A0A1I6W369)
  L-histidinol + 2 NAD(+) + H2O = L-histidine + 2 NADH + 3 H(+) [RHEA:20641]

Not placed at a step:
Other members. Genes: hisZ (SAMN05444586_100783, A0A1I6SFH8)
